IMP biosynthesis via de novo pathway in Pedobacter roseus

Class: Purine metabolism. Proteins placed by automatic annotation (unreviewed entries).

Sub-pathway: IMP from 5-formamido-1-(5-phospho-D-ribosyl)imidazole-4-carboxamide
Step 1 of 1: IMP cyclohydrolase (EC 3.5.4.10); phosphoribosylaminoimidazolecarboxamide formyltransferase (EC 2.1.2.3). Genes: purH (H9L23_03615, A0A7G9QIM7)
  IMP + H2O = 5-formamido-1-(5-phospho-D-ribosyl)imidazole-4-carboxamide [RHEA:18445]
  (6R)-10-formyltetrahydrofolate + 5-amino-1-(5-phospho-beta-D-ribosyl)imidazole-4-carboxamide = 5-formamido-1-(5-phospho-D-ribosyl)imidazole-4-carboxamide + (6S)-5,6,7,8-tetrahydrofolate [RHEA:22192]

Sub-pathway: N(1)-(5-phospho-D-ribosyl)glycinamide from 5-phospho-alpha-D-ribose 1-diphosphate
Step 2 of 2: phosphoribosylamine--glycine ligase (EC 6.3.4.13). Genes: purD (H9L23_23605, A0A7G9QFB7)
  5-phospho-beta-D-ribosylamine + glycine + ATP = N(1)-(5-phospho-beta-D-ribosyl)glycinamide + ADP + phosphate + H(+) [RHEA:17453]

Sub-pathway: N(2)-formyl-N(1)-(5-phospho-D-ribosyl)glycinamide from N(1)-(5-phospho-D-ribosyl)glycinamide (10-formyl THF route)
Step 1 of 1: phosphoribosylglycinamide formyltransferase 1 (EC 2.1.2.2). Genes: purN (H9L23_03625, A0A7G9QIM9)
  N(1)-(5-phospho-beta-D-ribosyl)glycinamide + (6R)-10-formyltetrahydrofolate = N(2)-formyl-N(1)-(5-phospho-beta-D-ribosyl)glycinamide + (6S)-5,6,7,8-tetrahydrofolate + H(+) [RHEA:15053]

Sub-pathway: 5-amino-1-(5-phospho-D-ribosyl)imidazole from N(2)-formyl-N(1)-(5-phospho-D-ribosyl)glycinamide
Step 1 of 2: phosphoribosylformylglycinamidine synthase (EC 6.3.5.3). Genes: purL (H9L23_06160, A0A7G9QK00)
  N(2)-formyl-N(1)-(5-phospho-beta-D-ribosyl)glycinamide + L-glutamine + ATP + H2O = 2-formamido-N(1)-(5-O-phospho-beta-D-ribosyl)acetamidine + L-glutamate + ADP + phosphate + H(+) [RHEA:17129]
Step 2 of 2: phosphoribosylformylglycinamidine cyclo-ligase (EC 6.3.3.1). Genes: H9L23_06140 (A0A7G9QJZ6)
  2-formamido-N(1)-(5-O-phospho-beta-D-ribosyl)acetamidine + ATP = 5-amino-1-(5-phospho-beta-D-ribosyl)imidazole + ADP + phosphate + H(+) [RHEA:23032]

Sub-pathway: 5-amino-1-(5-phospho-D-ribosyl)imidazole-4-carboxylate from 5-amino-1-(5-phospho-D-ribosyl)imidazole (N5-CAIR route)
Step 1 of 2: 5-(carboxyamino)imidazole ribonucleotide synthase (EC 6.3.4.18). Genes: purK (H9L23_11355, A0A7G9QMP9)
  5-amino-1-(5-phospho-beta-D-ribosyl)imidazole + hydrogencarbonate + ATP = 5-carboxyamino-1-(5-phospho-D-ribosyl)imidazole + ADP + phosphate + 2 H(+) [RHEA:19317]
Step 2 of 2: 5-(carboxyamino)imidazole ribonucleotide mutase (EC 5.4.99.18). Genes: purE (H9L23_11360, A0A7G9QMQ0)
  5-carboxyamino-1-(5-phospho-D-ribosyl)imidazole + H(+) = 5-amino-1-(5-phospho-D-ribosyl)imidazole-4-carboxylate [RHEA:13193]

Sub-pathway: 5-amino-1-(5-phospho-D-ribosyl)imidazole-4-carboxamide from 5-amino-1-(5-phospho-D-ribosyl)imidazole-4-carboxylate
Step 1 of 2: phosphoribosylaminoimidazolesuccinocarboxamide synthase (EC 6.3.2.6). Genes: purC (H9L23_11020, A0A7G9QMI8)
  5-amino-1-(5-phospho-D-ribosyl)imidazole-4-carboxylate + L-aspartate + ATP = (2S)-2-[5-amino-1-(5-phospho-beta-D-ribosyl)imidazole-4-carboxamido]succinate + ADP + phosphate + 2 H(+) [RHEA:22628]
Step 2 of 2: adenylosuccinate lyase (EC 4.3.2.2). Genes: purB (H9L23_07240, A0A7G9QKJ6)
  N(6)-(1,2-dicarboxyethyl)-AMP = fumarate + AMP [RHEA:16853]
  (2S)-2-[5-amino-1-(5-phospho-beta-D-ribosyl)imidazole-4-carboxamido]succinate = 5-amino-1-(5-phospho-beta-D-ribosyl)imidazole-4-carboxamide + fumarate [RHEA:23920]

Sub-pathway: formate from 10-formyl-5,6,7,8-tetrahydrofolate
Step 1 of 1: formyltetrahydrofolate deformylase (EC 3.5.1.10). Genes: purU (H9L23_22145, A0A7G9QEJ5)
  (6R)-10-formyltetrahydrofolate + H2O = (6S)-5,6,7,8-tetrahydrofolate + formate + H(+) [RHEA:19833]
